RNA processing > pre-mRNA splicing > spliceosome-associated non-snRNP MOS4-associated complex (MAC)
Schrenkiella parvula, MapMan bin assignment (PLAZA 5.0)

Identifier: 16.2.5
Parent bin: RNA processing > pre-mRNA splicing
Child terms with annotated genes: RNA processing > pre-mRNA splicing > spliceosome-associated non-snRNP MOS4-associated complex (MAC) > core components (6); RNA processing > pre-mRNA splicing > spliceosome-associated non-snRNP MOS4-associated complex (MAC) > associated components (19); RNA processing > pre-mRNA splicing > spliceosome-associated non-snRNP MOS4-associated complex (MAC) > recruitment to spliceosome (2)

RNA processing > pre-mRNA splicing > spliceosome-associated non-snRNP MOS4-associated complex (MAC) > core components (6):
- Sp1g03340
- Sp4g15650
- Sp1g08360
- Sp7g14350
- Sp3g16280
- Sp3g14940

RNA processing > pre-mRNA splicing > spliceosome-associated non-snRNP MOS4-associated complex (MAC) > associated components (19):
Sp5g21510 Sp4g21160 Sp2g00740 Sp4g12310 Sp3g16880 Sp1g27590 Sp1g28990 Sp1g09240 Sp7g19200 Sp4g02400 Sp6g03340 Sp7g00320 Sp5g11100 Sp7g19710 Sp5g32360 Sp3g30150 Sp2g20070 Sp2g12900 Sp1g06110

RNA processing > pre-mRNA splicing > spliceosome-associated non-snRNP MOS4-associated complex (MAC) > recruitment to spliceosome (2):
Sp4g03340, Sp7g29000
